A KEGG organism pathway
Organism: Nitrospirillum viridazoti (Prokaryotes > Bacteria > Alphaproteobacteria > Nitrospirillum)
Projected from a reference pathway through KEGG orthologs, so not all of it need apply to this organism.

[Interactions and regulation (reference wiring, genes placed by orthology)]
- Y958_12940 [dnaA] induces expression of Y958_17000 [dnaB].
- Y958_12180 [divJ] activates Y958_19550 [divK] and Y958_19545 [pleD] by phosphorylation.
- Y958_19550 [divK] inhibits Y958_06075 [cckA].
- Y958_06075 [cckA] activates Y958_04280 [chpT] by phosphorylation.
- Y958_04280 [chpT] activates Y958_08990 [ctrA] by phosphorylation.
- Y958_08990 [ctrA] induces expression of Y958_19550 [divK], Y958_10035 [ftsQ], Y958_10045 [ftsZ], ftsA, Y958_10010 [ftsW], murG, Y958_11140 [ccrM] and Y958_19545 [pleD].
- Y958_20335 [lon] inhibits Y958_11140 [ccrM].
- The complex of clpP/Y958_08605 [clpP] + Y958_20340 [clpX] inhibits Y958_08990 [ctrA].

[Genes]
- Y958_20335: endopeptidase La [K01338; EC 3.4.21.53]
- Y958_08605: ATP-dependent Clp protease proteolytic subunit [K01358; EC 3.4.21.92]
- clpP (Y958_20345): ATP-dependent Clp endopeptidase, proteolytic subunit ClpP [K01358; EC 3.4.21.92]
- Y958_12940: chromosomal replication initiation protein DnaA [K02313]
- Y958_17000: replicative DNA helicase [K02314; EC 5.6.2.3]
- Y958_19545: diguanylate cyclase response regulator [K02488; EC 2.7.7.65]
- murG (Y958_10015): undecaprenyldiphospho-muramoylpentapeptide beta-N-acetylglucosaminyltransferase [K02563; EC 2.4.1.227]
- Y958_10045: cell division protein FtsZ [K03531]
- Y958_20340: ATP-dependent Clp protease ATP-binding subunit ClpX [K03544]
- Y958_10010: cell division protein FtsW [K03588; EC 2.4.99.28]
- Y958_10035: cell division protein [K03589]
- ftsA (Y958_10040): cell division protein FtsA [K03590]
- Y958_12180: hypothetical protein [K11357; EC 2.7.13.3]
- Y958_19550: response regulator [K11443]
- rseP (Y958_08095): RIP metalloprotease RseP [K11749; EC 3.4.24.-]
- Y958_11140: modification methylase [K13581; EC 2.1.1.72]
- Y958_08990: DNA-binding response regulator [K13584]
- Y958_06075: hybrid sensor histidine kinase/response regulator [K13587; EC 2.7.13.3]
- Y958_04280: hypothetical protein [K13588]

This pathway is Cell cycle - Caulobacter - Nitrospirillum viridazoti.
KEGG pathway nao04112
Class: Cellular Processes > Cell growth and death

Cell cycle progression of Caulobacter crescentus is implemented by an elaborate transcriptional regulatory network. During the life cycle, Caulobacter divides asymmetrically producing two distinct cell types with specialized development programs. The sessile stalked cell immediately initiates a new round of division cycle, whereas the motile swarmer cell remains in the G1 phase for a defined interval before differentiating into the stalked cell and entering into the S phase. The division process is centered around three master regulator proteins, DnaA, GcrA, and CtrA. DnaA and GcrA together drive the synthesis of proteins needed to complete DNA replication. CtrA controls the transcription of a diverse group of genes, which are required for essential morphological, metabolic, and cell cycle events.
